Spermidine biosynthesis in Alkalimonas amylolytica

Class: Amine and polyamine biosynthesis. Proteins placed by automatic annotation (unreviewed entries).

Sub-pathway: spermidine from putrescine
Step 1 of 1: spermidine synthase (EC 2.5.1.16). Genes: speE (SAMN04488051_105122, A0A1H4D872)
  S-adenosyl 3-(methylsulfanyl)propylamine + putrescine = S-methyl-5'-thioadenosine + spermidine + H(+) [RHEA:12721]
